Organism: Leptospira fletcheri. Proteins placed by automatic annotation (unreviewed entries).

Sub-pathway: phosphatidylethanolamine from CDP-diacylglycerol
Step 2 of 2: phosphatidylserine decarboxylase (EC 4.1.1.65). Genes: psd (EHO60_10940, A0A4R9GFF3)
  a 1,2-diacyl-sn-glycero-3-phospho-L-serine + H(+) = a 1,2-diacyl-sn-glycero-3-phosphoethanolamine + CO2 [RHEA:20828]

Pathway: phosphatidylethanolamine biosynthesis (phospholipid metabolism) in Leptospira fletcheri.
